Organism: Sinocyclocheilus rhinocerous. Proteins placed by automatic annotation (unreviewed entries).

Sub-pathway: protein N(6)-(lipoyl)lysine from lipoate
Step 2 of 2: lipoyl amidotransferase (EC 2.3.1.200). Genes: lipt1 (A0A673H751), LOC107715555 (A0A673JXV8), LOC107712244 (A0A673KSV5)
  N(6)-[(R)-lipoyl]-L-lysyl-[glycine-cleavage complex H protein] + L-lysyl-[lipoyl-carrier protein] = L-lysyl-[glycine-cleavage complex H protein] + N(6)-[(R)-lipoyl]-L-lysyl-[lipoyl-carrier protein] [RHEA:16413]
  (R)-lipoyl-5'-AMP + L-lysyl-[lipoyl-carrier protein] = N(6)-[(R)-lipoyl]-L-lysyl-[lipoyl-carrier protein] + AMP + 2 H(+) [RHEA:20473]

Pathway: protein lipoylation via exogenous pathway (protein modification) in Sinocyclocheilus rhinocerous.
